SLITRK3
Organism: Equus caballus

Receptors in cell-cell communication lists:
- PTPRD: listed by ConnectomeDB2025; inferred from the human pair; PMID 22286174, 23345436
- PTPRS: listed by ConnectomeDB2025; inferred from the human pair; PMID 23345436